S-adenosyl-L-methionine biosynthesis in Corynebacterium alimapuense

Class: Amino-acid biosynthesis. Proteins placed by automatic annotation (unreviewed entries).

Sub-pathway: S-adenosyl-L-methionine from L-methionine
Step 1 of 1: methionine adenosyltransferase (EC 2.5.1.6). Genes: metK (C5L39_02215, A0A3M8K7T9)
  L-methionine + ATP + H2O = S-adenosyl-L-methionine + phosphate + diphosphate [RHEA:21080]
